One subsystem of EMBL GEMs Nocardioides halotolerans DSM 19273, a genome-scale metabolic model of Nocardioides halotolerans DSM 19273: 3 reactions and 3 genes.
The model file names no subsystems; reactions are grouped by the subsystem or pathway that their identifiers have in BiGG, VMH, KEGG or MetaCyc, so a group may be only a fragment of its pathway.

- Coenzyme A + H2O → 2 H+ + Pantetheine 4'-phosphate + Adenosine 3',5'-bisphosphate in the cytosol. Acyl Carrier Protein Synthase (EC 3.6.1.-), encoded by WP_051247807.1.
- 2-C-methyl-D-erythritol 2,4-cyclodiphosphate + H+ + Ferredoxin (reduced form 4:2) → 1-hydroxy-2-methyl-2-(E)-butenyl 4-diphosphate + H2O + Ferredoxin (oxidized form 4:2) in the cytosol. 2C-methyl-D-erythritol 2,4 cyclodiphosphate dehydratase, encoded by WP_028651120.1.
- D-4'-Phosphopantothenate + CTP + L-Cysteine → N-((R)-4-Phosphopantothenoyl)-L-cysteine + CDP + H+ + Phosphate in the cytosol. Phosphopantothenate-cysteine ligase (EC 6.3.2.5), encoded by WP_084152074.1.

Subsystem: Vitamins and Cofactor Biosynthesis